676753500 targets
Sisymbrium irio, PlantRegMap

Method: promoter motif matches that lie in conserved elements or pass the FunTFBS conservation filter

Targets with a functional binding site (FunTFBS) (15):
676714974, 676728314, 676731504, 676734350, 676743138, 676743140, 676765966, 676774618, 676779222, 676781310, 676781936, 676784504, 676787772, 676790466, 676794142

Targets with a motif in a conserved element (185):
676726006, 676787888, 676769424, 676738282, 676728714, 676712634, 676752018, 676773784, 676780450, 676719452, 676731770, 676759060, 676760898, 676714650, 676743234, 676721748, 676737912, 676778482, 676754902, 676792916, 676737440, 676741028, 676713732, 676771674, 676764394,
676789364, 676735764, 676717922, 676729006, 676727240, 676753596, 676787936, 676776972, 676780178, 676723626, 676750324, 676753556, 676749404, 676737752, 676729768, 676790132, 676723470, 676751054, 676748916, 676764546, 676745842, 676746430, 676789874, 676739592, 676749164,
676734810, 676758508, 676793772, 676714964, 676718014, 676728774, 676780730, 676737216, 676763822, 676757106, 676768970, 676750694, 676747910, 676789720, 676713960, 676789748, 676779752, 676793136, 676722016, 676750088, 676777140, 676785218, 676788162, 676773084, 676726000,
676708332, 676728950, 676724384, 676738172, 676741292, 676725278, 676745888, 676747922, 676714380, 676723226, 676720190, 676717782, 676789480, 676725604, 676713962, 676747254, 676739936, 676722160, 676713574, 676751386, 676785254, 676738182, 676721544, 676745892, 676777124,
676722224, 676754150, 676775178, 676753432, 676716484, 676746082, 676708810, 676730456, 676765754, 676744812, 676731812, 676789622, 676780430, 676741378, 676790858, 676739492, 676724422, 676725284, 676717524, 676765176, 676752032, 676735562, 676754904, 676768932, 676755084,
676731028, 676736158, 676748322, 676751078, 676765182, 676793116, 676725276, 676717924, 676724474, 676709908, 676741024, 676742162, 676761378, 676782372, 676757980, 676758794, 676752678, 676721994, 676758668, 676773104, 676737908, 676743744, 676762074, 676716466, 676729654,
676792604, 676740440, 676747026, 676742220, 676743994, 676776908, 676718098, 676735928, 676745890, 676729490, 676751076, 676720686, 676773816, 676769434, 676793256, 676735714, 676720890, 676737504, 676715500, 676724578, 676724144, 676755686, 676744648, 676784728, 676728772,
676790246, 676779074, 676709366, 676737754, 676782186, 676726906, 676734740, 676765128, 676741312, 676735830
